A KEGG organism pathway
Organism: Thermohahella caldifontis (Prokaryotes > Bacteria > other Gammaproteobacteria > Thermohahella)
Projected from a reference pathway through KEGG orthologs, so not all of it need apply to this organism.
Only part of this genome's gene assignments is listed here.

[Interactions and regulation (reference wiring, genes placed by orthology)]
- Maltose activates malE.

[Genes]
- AAIA72_10560: CheR family methyltransferase [K00575; EC 2.1.1.80]
- fliM (AAIA72_01800): flagellar motor switch protein FliM [K02416]
- cheD (AAIA72_10480): chemotaxis protein CheD [K03411; EC 3.5.1.44]
- AAIA72_01875: chemotaxis response regulator protein-glutamate methylesterase [K03412; EC 3.1.1.61, 3.5.1.44]
- malE (AAIA72_10600): maltose/maltodextrin transport system substrate-binding protein [K10108]

The pathway described above: Bacterial chemotaxis - Thermohahella caldifontis
KEGG pathway tcd02030
Class: Cellular Processes > Cell motility
